Organism: Borrelia turcica IST7. Proteins placed by automatic annotation (unreviewed entries).

Sub-pathway: (S)-lactate from pyruvate
Step 1 of 1: L-lactate dehydrogenase (EC 1.1.1.27). Genes: ldh (DB313_00440, A0A386PL11)
  (S)-lactate + NAD(+) = pyruvate + NADH + H(+) [RHEA:23444]

Pathway: pyruvate fermentation to lactate (fermentation) in Borrelia turcica IST7.
